Organism: Olea europaea
Source: MapMan bin assignment (PLAZA 5.0)

Genes assigned to this bin (2):
- Oeu001286.1
- Oeu002986.1

MapMan bin: Multi-process regulation > Rop-GTPase regulatory system > GTPase interactive protein kinase (NCRK)
Identifier: 27.4.6
Parent bin: Multi-process regulation > Rop-GTPase regulatory system
